# Bacterial secretion system - Buttiauxella selenatireducens
KEGG pathway bsel03070
Organism: Buttiauxella selenatireducens (Prokaryotes > Bacteria > Enterobacteria > Buttiauxella)
Genes are placed on KEGG's reference pathway by orthology. The organism may not use every step.
Only part of this genome's gene assignments is listed here.
Class: Environmental Information Processing > Membrane transport

Gram-negative bacteria secrete a wide range of proteins whose functions include biogenesis of organelles, such as pilli and flagella, nutrient acquisition, virulence, and efflux of drugs and other toxins. Six distinct secretion systems have been shown to mediate protein export through the inner and outer membranes of Gram-negative bacteria. These pathways are highly conserved throughout the Gram-negative bacterial species. In Gram-positive bacteria, secreted proteins are commonly translocated across the single membrane by the Sec pathway or the two-arginine (Tat) pathway.

Genes:
* secA (RHD99_20030): preprotein translocase subunit SecA [K03070; EC 7.4.2.8]
* secB (RHD99_23385): preprotein translocase subunit SecB [K03071]
* secE (RHD99_22590): preprotein translocase subunit SecE [K03073]
* secF (RHD99_19060): preprotein translocase subunit SecF [K03074]
* secG (RHD99_02495): preprotein translocase subunit SecG [K03075]
* secY (RHD99_01930): preprotein translocase subunit SecY [K03076]
* ffh (RHD99_05130): signal recognition particle subunit SRP54 [K03106; EC 3.6.5.4]
* ftsY (RHD99_00545): fused signal recognition particle receptor [K03110]
* tatA (RHD99_22725): sec-independent protein translocase protein TatA [K03116]
* tatB (RHD99_22720): sec-independent protein translocase protein TatB [K03117]
* tatC (RHD99_22715): sec-independent protein translocase protein TatC [K03118]
* yajC (RHD99_19070): preprotein translocase subunit YajC [K03210]
* yidC (RHD99_23945): YidC/Oxa1 family membrane protein insertase [K03217]
* tatE (RHD99_17795): sec-independent protein translocase protein TatE [K03425]
* tssL (RHD99_08945): type VI secretion system protein ImpK [K11892]
* tssL (RHD99_13850): type VI secretion system protein ImpK [K11892]
* icmH (RHD99_21815): type VI secretion system protein ImpK [K11892]
* vgrG (RHD99_08975): type VI secretion system secreted protein VgrG [K11904]
* tssI (RHD99_12605): type VI secretion system secreted protein VgrG [K11904]
* vgrG (RHD99_13770): type VI secretion system secreted protein VgrG [K11904]
* vgrG (RHD99_13815): type VI secretion system secreted protein VgrG [K11904]
* tssI (RHD99_21865): type VI secretion system secreted protein VgrG [K11904]
* tssJ (RHD99_09040): type VI secretion system protein VasD [K11906]
* tssJ (RHD99_13735): type VI secretion system protein VasD [K11906]
* tssJ (RHD99_21825): type VI secretion system protein VasD [K11906]
* tssH (RHD99_08960): type VI secretion system protein VasG [K11907]
* tssH (RHD99_13835): type VI secretion system protein VasG [K11907]
* tssH (RHD99_21810): type VI secretion system protein VasG [K11907]
* tolC (RHD99_20420): outer membrane protein [K12340]
* secM (RHD99_20035): secretion monitor [K13301]
